MapMan bin: Protein translocation > nucleus > nucleocytoplasmic transport > Ran-activation accessory protein (RanBP1)
Species: Populus trichocarpa
Database: MapMan bin assignment (PLAZA 5.0)
Identifier: 23.5.1.5
Parent bin: Protein translocation > nucleus > nucleocytoplasmic transport

Genes assigned to this bin (4):
- LOC7454853 (ran-binding protein 1 homolog a)
- LOC7468063 (ran-binding protein 1 homolog b)
- LOC7488741 (ran-binding protein 1 homolog c)
- LOC7496786 (ran-binding protein 1 homolog a)
